A KEGG organism pathway
Organism: Raineyella fluvialis (Prokaryotes > Bacteria > Actinomycetota > Raineyella)
Derived from the reference map by orthology, which does not show that the pathway is active here.

## Reaction sequence 1 (genes listed for only part of it)
(1) Sulfur-carrier protein => Adenylyl-[sulfur-carrier protein]. Reaction R07459. No gene is listed for this step.
(2) Adenylyl-[sulfur-carrier protein] => Thiocarboxy-[sulfur-carrier protein]. Reaction R07461. No gene is listed for this step.
(3) New starting compound: L-Tyrosine => Iminoglycine. L-Tyrosine + S-Adenosyl-L-methionine + Reduced acceptor <=> Iminoglycine + 4-Cresol + 5'-Deoxyadenosine + L-Methionine + Acceptor (R10246, EC 4.1.99.19). Catalysed by 2-iminoacetate synthase: thiH (Rai3103_14105).
(4) 1-Deoxy-D-xylulose 5-phosphate + Iminoglycine + Thiocarboxy-[sulfur-carrier protein] => 2-[(2R,5Z)-2-Carboxy-4-methylthiazol-5(2H)-ylidene]ethyl phosphate. 1-Deoxy-D-xylulose 5-phosphate + Iminoglycine + Thiocarboxy-[sulfur-carrier protein] <=> 2-[(2R,5Z)-2-Carboxy-4-methylthiazol-5(2H)-ylidene]ethyl phosphate + Sulfur-carrier protein + 2 H2O (R10247, EC 2.8.1.10). Catalysed by thiazole synthase: Rai3103_14110, Rai3103_10960.
(5) 2-[(2R,5Z)-2-Carboxy-4-methylthiazol-5(2H)-ylidene]ethyl phosphate => 2-(2-Carboxy-4-methylthiazol-5-yl)ethyl phosphate. Reaction R09977. No gene is listed for this step.
(6) New starting compound: Aminoimidazole ribotide => 4-Amino-2-methyl-5-(phosphooxymethyl)pyrimidine. Aminoimidazole ribotide + S-Adenosyl-L-methionine <=> 4-Amino-2-methyl-5-(phosphooxymethyl)pyrimidine + 5'-Deoxyadenosine + L-Methionine + Formate + CO (R03472, EC 4.1.99.17). Catalysed by phosphomethylpyrimidine synthase: thiC (Rai3103_15235).
(7) 4-Amino-2-methyl-5-(phosphooxymethyl)pyrimidine => 4-Amino-5-hydroxymethyl-2-methylpyrimidine diphosphate. ATP + 4-Amino-2-methyl-5-(phosphooxymethyl)pyrimidine <=> ADP + 4-Amino-5-hydroxymethyl-2-methylpyrimidine diphosphate (R04509, EC 2.7.4.7). Catalysed by hydroxymethylpyrimidine/phosphomethylpyrimidine kinase: thiD (Rai3103_15610).
(8) 4-Amino-5-hydroxymethyl-2-methylpyrimidine diphosphate + 2-(2-Carboxy-4-methylthiazol-5-yl)ethyl phosphate => Thiamin monophosphate. 4-Amino-5-hydroxymethyl-2-methylpyrimidine diphosphate + 2-(2-Carboxy-4-methylthiazol-5-yl)ethyl phosphate <=> Thiamin monophosphate + Diphosphate + CO2 (R10712, EC 2.5.1.3). Catalysed by thiamine-phosphate pyrophosphorylase: Rai3103_10945.
(9) Thiamin monophosphate => Thiamin diphosphate. ATP + Thiamin monophosphate <=> ADP + Thiamin diphosphate (R00617, EC 2.7.4.16). Catalysed by thiamine-monophosphate kinase: Rai3103_15615.

## Reaction sequence 2 (genes listed for only part of it)
(1) 5-(2-Hydroxyethyl)-4-methylthiazole => 4-Methyl-5-(2-phosphooxyethyl)thiazole. Reaction R04448. No gene is listed for this step.
(2) New starting compound: 4-Amino-5-hydroxymethyl-2-methylpyrimidine => 4-Amino-2-methyl-5-(phosphooxymethyl)pyrimidine. ATP + 4-Amino-5-hydroxymethyl-2-methylpyrimidine <=> ADP + 4-Amino-2-methyl-5-(phosphooxymethyl)pyrimidine (R03471, EC 2.7.1.49). Catalysed by hydroxymethylpyrimidine/phosphomethylpyrimidine kinase: thiD.
(3) 4-Amino-2-methyl-5-(phosphooxymethyl)pyrimidine => 4-Amino-5-hydroxymethyl-2-methylpyrimidine diphosphate. Reaction R04509 (thiD), as in step 7 of reaction sequence 1.
(4) 4-Amino-5-hydroxymethyl-2-methylpyrimidine diphosphate + 4-Methyl-5-(2-phosphooxyethyl)thiazole => Thiamin monophosphate. 4-Amino-5-hydroxymethyl-2-methylpyrimidine diphosphate + 4-Methyl-5-(2-phosphooxyethyl)thiazole <=> Diphosphate + Thiamin monophosphate (R03223, EC 2.5.1.3). Catalysed by thiamine-phosphate pyrophosphorylase: Rai3103_10945.

## Further reactions
  Glycine => Iminoglycine. Glycine + Oxygen <=> Iminoglycine + Hydrogen peroxide (R07463, EC 1.4.3.19). Catalysed by glycine oxidase: thiO (Rai3103_10950).
  Thiamin monophosphate => Thiamine. Thiamin monophosphate + H2O <=> Thiamine + Orthophosphate (R02135, EC 3.1.3.100). Catalysed by ribosome biogenesis GTPase / thiamine phosphate phosphatase: rsgA (Rai3103_13105).
  Thiamin diphosphate => Thiamin monophosphate. Thiamin diphosphate + H2O <=> Thiamin monophosphate + Orthophosphate (R00615, EC 3.6.1.-). Catalysed by ribosome biogenesis GTPase / thiamine phosphate phosphatase: rsgA.
  Thiamin diphosphate => Thiamin triphosphate. Thiamin diphosphate + ADP <=> Thiamin triphosphate + AMP (R11319, EC 2.7.4.3). Catalysed by adenylate kinase: Rai3103_02430.
  Thiamine => 4-Amino-5-hydroxymethyl-2-methylpyrimidine + 5-(2-Hydroxyethyl)-4-methylthiazole. Thiamine + H2O <=> 4-Amino-5-hydroxymethyl-2-methylpyrimidine + 5-(2-Hydroxyethyl)-4-methylthiazole + H+ (R02133, EC 3.5.99.2). Catalysed by thiaminase (transcriptional activator TenA): tenA (Rai3103_15770), Rai3103_08535.
  4-Amino-5-aminomethyl-2-methylpyrimidine => 4-Amino-5-hydroxymethyl-2-methylpyrimidine. 4-Amino-5-aminomethyl-2-methylpyrimidine + H2O <=> 4-Amino-5-hydroxymethyl-2-methylpyrimidine + Ammonia (R09993, EC 3.5.99.2). Catalysed by thiaminase (transcriptional activator TenA): tenA, Rai3103_08535.
  D-Glyceraldehyde 3-phosphate + Pyruvate => 1-Deoxy-D-xylulose 5-phosphate. Pyruvate + D-Glyceraldehyde 3-phosphate <=> 1-Deoxy-D-xylulose 5-phosphate + CO2 (R05636, EC 2.2.1.7). Catalysed by 1-deoxy-D-xylulose-5-phosphate synthase: dxs (Rai3103_15190).
  [Enzyme]-cysteine + L-Cysteine => [Enzyme]-S-sulfanylcysteine. [Enzyme]-cysteine + L-Cysteine <=> [Enzyme]-S-sulfanylcysteine + L-Alanine (R07460, EC 2.8.1.7). Catalysed by cysteine desulfurase: Rai3103_03430.

Name of this pathway: Thiamine metabolism - Raineyella fluvialis
KEGG pathway rain00730
Class: Metabolism > Metabolism of cofactors and vitamins
